MapMan bin: Vesicle trafficking > Golgi-ER retrograde trafficking > vesicle tethering > COG tethering complex > component COG7
Species: Brassica napus
Database: MapMan bin assignment (PLAZA 5.0)
Identifier: 22.2.3.1.7
Parent bin: Vesicle trafficking > Golgi-ER retrograde trafficking > vesicle tethering > COG tethering complex

Genes assigned to this bin (7):
A02p12350 A10p09160 A10p09220 A10p09300 A10p09340 C02p20480 C09p40720
